Organism: Selaginella moellendorffii
Source: MapMan bin assignment (PLAZA 5.0)

Translocator (2):
SMO367G1019, SMO164G0016

MapMan bin: Carbohydrate metabolism > sucrose metabolism > triose-phosphate translocation
Identifier: 3.1.1
Parent bin: Carbohydrate metabolism > sucrose metabolism
Child terms with annotated genes: Carbohydrate metabolism > sucrose metabolism > triose-phosphate translocation > triose phosphate:phosphate translocator (2)
